Ether lipid biosynthesis in Sander lucioperca

Class: Glycerolipid metabolism. Proteins placed by automatic annotation (unreviewed entries).

Member: alkylglycerone-phosphate synthase (EC 2.5.1.26). Genes: agps (A0A8C9YQG4)
  a long chain fatty alcohol + a 1-acylglycerone 3-phosphate = a 1-O-alkylglycerone 3-phosphate + a long-chain fatty acid + H(+) [RHEA:36171]
  1-hexadecanoylglycerone 3-phosphate + hexadecan-1-ol = 1-O-hexadecylglycerone 3-phosphate + hexadecanoate + H(+) [RHEA:40659]
  1-hexadecanoylglycerone 3-phosphate + a long-chain fatty acid = a 1-acylglycerone 3-phosphate + hexadecanoate [RHEA:40727]
Member: alkylglycerone-phosphate synthase (EC 2.5.1.26). Genes: agps (A0A8C9YNS8)
  a long chain fatty alcohol + a 1-acylglycerone 3-phosphate = a 1-O-alkylglycerone 3-phosphate + a long-chain fatty acid + H(+) [RHEA:36171]
  1-hexadecanoylglycerone 3-phosphate + a long-chain fatty acid = a 1-acylglycerone 3-phosphate + hexadecanoate [RHEA:40727]
  1-hexadecanoylglycerone 3-phosphate + hexadecan-1-ol = 1-O-hexadecylglycerone 3-phosphate + hexadecanoate + H(+) [RHEA:40659]
